A KEGG organism pathway
Organism: Panthera uncia (snow leopard) (Eukaryotes > Animals > Mammals > Carnivora)
The steps and any description are KEGG's general ones. This genome's genes are matched to them by orthology.

Interactions and regulation (reference wiring, genes placed by orthology)
- Key: -> activation, -| inhibition, => induced expression, =| repressed expression, --- binding, -+- dissociation, ..> indirect effect, -/- lost interaction, ... state change.
- GSK3B -/- CTNNB1
- CTNNB1 -> TCF7 group (TCF7, TCF7L1, TCF7L2, LEF1)
- TCF7 group => BIRC5; MYC; CCND1
- KRAS -> PIK3CD group (PIK3CD, PIK3CB, PIK3CA, PIK3R3, PIK3R2, PIK3R1); BRAF/RAF1/ARAF; RALGDS
- PIK3CD group -> AKT1/AKT2/AKT3
- AKT1/AKT2/AKT3 phosphorylates GSK3B, BAD and CASP9
- BRAF/RAF1/ARAF phosphorylates MAP2K1/125918032 [MAP2K2]/125918034 [MAP2K2]
- MAP2K1/125918032 [MAP2K2]/125918034 [MAP2K2] phosphorylates MAPK1/MAPK3
- MAPK1/MAPK3 phosphorylates JUN, FOS and MYC
- MYC => CCND1
- FOS => CCND1
- JUN => CCND1
- RALGDS -> RALA/RALB
- RALA/RALB -> RAC1 group (RAC1, RAC2, RAC3, RHOA)
- RAC1 group -> MAPK8 group (MAPK8, MAPK9, 125916877 [JNK], 125917114 [JNK])
- the complex of TGFBR1 + TGFBR2 -/- SMAD2/SMAD3
- SMAD2/SMAD3 --- SMAD4
- the complex of CASP9 + APPL1 -/- CASP3
- BAX -| BCL2
- EGF -> EGFR
- EGFR -> GRB2
- EGFR -> PIK3CD group (indirect effect)
- GRB2 -> SOS2/125917913 [SOS]/125917917 [SOS]
- SOS2/125917913 [SOS]/125917917 [SOS] -> HRAS/KRAS/NRAS
- HRAS/KRAS/NRAS -> BRAF/RAF1/ARAF
- BRAF/RAF1/ARAF -> MAP2K1/125918032 [MAP2K2]/125918034 [MAP2K2] (phosphorylation)
- MAP2K1/125918032 [MAP2K2]/125918034 [MAP2K2] -> MAPK1/MAPK3 (phosphorylation)
- PIK3CD group -> Phosphatidylinositol-3,4,5-trisphosphate
- Phosphatidylinositol-3,4,5-trisphosphate -> AKT1/AKT2/AKT3
- AKT1/AKT2/AKT3 -> MTOR
- MTOR -> RPS6KB1/RPS6KB2
- 125917270 [PMAIP1]/125918157 [PMAIP1] -| BCL2
- BCL2L11 -| BCL2
- BAD -| BCL2
- TP53 -/- CDKN1A; GADD45A/GADD45G/GADD45B; BAX; BAK1; DDB2; POLK
- TGFA -> EGFR
- EREG -> EGFR
- AREG -> EGFR

Genes
- PIK3CD (125913143): LOW QUALITY PROTEIN: phosphatidylinositol 4,5-bisphosphate 3-kinase catalytic subunit delta isoform [K00922; EC 2.7.1.153]
- PIK3CB (125921289): phosphatidylinositol 4,5-bisphosphate 3-kinase catalytic subunit beta isoform isoform X1 [K00922; EC 2.7.1.153]
- PIK3CA (125921850): phosphatidylinositol 4,5-bisphosphate 3-kinase catalytic subunit alpha isoform [K00922; EC 2.7.1.153]
- 125917039: adenomatous polyposis coli protein 2-like isoform X1 [K02085]
- 125917782: adenomatous polyposis coli protein 2-like isoform X1 [K02085]
- APC (125934374): adenomatous polyposis coli protein isoform X1 [K02085]
- CTNNB1 (125921400): catenin beta 1 [K02105]
- AXIN1 (125928387): axin-1 isoform X1 [K02157]
- BAD (125931741): Bcl-2-antagonist of cell death [K02158]
- BAX (125915138): apoptosis regulator BAX [K02159]
- BCL2 (125914709): apoptosis regulator Bcl-2 [K02161]
- CASP3 (125923904): caspase-3 isoform X1 [K02187; EC 3.4.22.56]
- TCF7 (125935489): transcription factor 7 isoform X1 [K02620]
- PIK3R3 (125913493): phosphatidylinositol 3-kinase regulatory subunit gamma isoform X1 [K02649]
- PIK3R2 (125929237): phosphatidylinositol 3-kinase regulatory subunit beta isoform X1 [K02649]
- PIK3R1 (125935698): phosphatidylinositol 3-kinase regulatory subunit alpha isoform X1 [K02649]
- HRAS (125937753): GTPase HRas isoform X1 [K02833]
- GSK3B (125921776): glycogen synthase kinase-3 beta isoform X1 [K03083; EC 2.7.11.26]
- SOS2 (125909520): son of sevenless [K03099]
- 125917913: son of sevenless [K03099]
- 125917917: son of sevenless [K03099]
- POLK (125935748): DNA polymerase kappa isoform X1 [K03511; EC 2.7.7.7]
- EGF (125923024): pro-epidermal growth factor isoform X1 [K04357]
- EGFR (125929783): epidermal growth factor receptor [K04361; EC 2.7.10.1]
- GRB2 (125926370): growth factor receptor-bound protein 2 [K04364]
- BRAF (125930477): serine/threonine-protein kinase B-raf [K04365; EC 2.7.11.1]
- RAF1 (125930728): RAF proto-oncogene serine/threonine-protein kinase isoform X1 [K04366; EC 2.7.11.1]
- MAP2K1 (125910082): dual specificity mitogen-activated protein kinase kinase 1 [K04368; EC 2.7.12.2]
- 125918032: dual specificity mitogen-activated protein kinase kinase 2 [K04369; EC 2.7.12.2]
- 125918034: dual specificity mitogen-activated protein kinase kinase 2 [K04369; EC 2.7.12.2]
- MAPK1 (125914884): mitogen-activated protein kinase 1 isoform X1 [K04371; EC 2.7.11.24]
- MAPK3 (125928028): mitogen-activated protein kinase 3 isoform X1 [K04371; EC 2.7.11.24]
- MYC (125924410): myc proto-oncogene protein [K04377]
- FOS (125909334): protein c-Fos [K04379]
- TGFBR2 (125921386): TGF-beta receptor type-2 isoform X1 [K04388; EC 2.7.11.30]
- RAC1 (125928294): ras-related C3 botulinum toxin substrate 1 isoform X1 [K04392]
- CASP9 (125913078): caspase-9 [K04399; EC 3.4.22.62]
- GADD45A (125912521): growth arrest and DNA damage-inducible protein GADD45 alpha [K04402]
- GADD45G (125929753): growth arrest and DNA damage-inducible protein GADD45 gamma [K04402]
- GADD45B (125930526): growth arrest and DNA damage-inducible protein GADD45 beta isoform X1 [K04402]
- 125916877: mitogen-activated protein kinase 10-like [K04440; EC 2.7.11.24]
- 125917114: mitogen-activated protein kinase 10 [K04440; EC 2.7.11.24]
- MAPK8 (125933328): mitogen-activated protein kinase 8 isoform X1 [K04440; EC 2.7.11.24]
- MAPK9 (125935352): mitogen-activated protein kinase 9 isoform X1 [K04440; EC 2.7.11.24]
- JUN (125912547): transcription factor Jun [K04448]
- TP53 (125927023): LOW QUALITY PROTEIN: cellular tumor antigen p53 [K04451]
- AKT1 (125909102): RAC-alpha serine/threonine-protein kinase [K04456; EC 2.7.11.1]
- AKT2 (125915806): RAC-beta serine/threonine-protein kinase isoform X1 [K04456; EC 2.7.11.1]
- AKT3 (125925091): RAC-gamma serine/threonine-protein kinase isoform X1 [K04456; EC 2.7.11.1]
- TCF7L1 (125937396): transcription factor 7-like 1 isoform X1 [K04490]
- TCF7L2 (125932981): transcription factor 7-like 2 isoform X1 [K04491]
- LEF1 (125923001): lymphoid enhancer-binding factor 1 isoform X1 [K04492]
- SMAD2 (125914628): mothers against decapentaplegic homolog 2 [K04500]
- SMAD4 (125914595): mothers against decapentaplegic homolog 4 [K04501]
- CCND1 (125930010): G1/S-specific cyclin-D1 [K04503]
- RHOA (125929348): transforming protein RhoA [K04513]
- TGFBR1 (125920171): TGF-beta receptor type-1 isoform X1 [K04674; EC 2.7.11.30]
- RPS6KB1 (125926762): ribosomal protein S6 kinase beta-1 isoform X1 [K04688; EC 2.7.11.1]
- RPS6KB2 (125930574): ribosomal protein S6 kinase beta-2 isoform X1 [K04688; EC 2.7.11.1]
- CDKN1A (125938307): cyclin-dependent kinase inhibitor 1A [K06625]
- MTOR (125913121): serine/threonine-protein kinase mTOR [K07203; EC 2.7.11.1]
- KRAS (125918906): GTPase KRas isoform X1 [K07827]
- NRAS (125912218): GTPase NRas [K07828]
- RALA (125930748): ras-related protein Ral-A [K07834]
- RALB (125911927): ras-related protein Ral-B [K07835]
- RAC2 (125919577): Ras-related C3 botulinum toxin substrate 2 [K07860]
- RAC3 (125927618): Ras-related C3 botulinum toxin substrate 3 [K07861]
- BIRC5 (125926304): baculoviral IAP repeat-containing protein 5 [K08731]
- RALGDS (125922835): ral guanine nucleotide dissociation stimulator [K08732]
- APPL1 (125929498): DCC-interacting protein 13-alpha isoform X1 [K08733]
- MLH1 (125921445): DNA mismatch repair protein Mlh1 isoform X1 [K08734]
- MSH2 (125936978): DNA mismatch repair protein Msh2 [K08735]
- MSH3 (125935786): DNA mismatch repair protein Msh3 [K08736]
- MSH6 (125936977): DNA mismatch repair protein Msh6 isoform X1 [K08737]
- 125920151: cytochrome c [K08738]
- 125920269: cytochrome c [K08738]
- 125921158: cytochrome c [K08738]
- 125929995: cytochrome c [K08738]
- 125933126: cytochrome c [K08738]
- TGFA (125937079): protransforming growth factor alpha [K08774]
- ARAF (125931647): serine/threonine-protein kinase A-Raf [K08845; EC 2.7.11.1]
- AREG (125922818): amphiregulin isoform X1 [K09782]
- EREG (125922819): proepiregulin [K09784]
- 125917270: phorbol-12-myristate-13-acetate-induced protein 1 [K10131]
- 125918157: phorbol-12-myristate-13-acetate-induced protein 1 [K10131]
- DDB2 (125933993): DNA damage-binding protein 2 isoform X1 [K10140]
- TGFB1 (125915432): transforming growth factor beta-1 proprotein isoform X1 [K13375]
- TGFB2 (125925521): transforming growth factor beta-2 proprotein isoform X1 [K13376]
- TGFB3 (125908676): transforming growth factor beta-3 proprotein [K13377]
- BAK1 (125938359): Bcl-2 homologous antagonist/killer [K14021]
- BCL2L11 (125937460): Bcl-2-like protein 11 [K16341]
- SMAD3 (125910090): mothers against decapentaplegic homolog 3 [K23605]

Name of this pathway: Colorectal cancer - Panthera uncia (snow leopard)
KEGG pathway puc05210
Class: Human Diseases > Cancer: specific types

Colorectal cancer (CRC) is the second largest cause of cancer-related deaths in Western countries. CRC arises from the colorectal epithelium as a result of the accumulation of genetic alterations in defined oncogenes and tumour suppressor genes (TSG). Two major mechanisms of genomic instability have been identified in sporadic CRC progression. The first, known as chromosomal instability (CIN), results from a series of genetic changes that involve the activation of oncogenes such as K-ras and inactivation of TSG such as p53, DCC/Smad4, and APC. The second, known as microsatellite instability (MSI), results from inactivation of the DNA mismatch repair genes MLH1 and/or MSH2 by hypermethylation of their promoter, and secondary mutation of genes with coding microsatellites, such as transforming growth factor receptor II (TGF-RII) and BAX. Hereditary syndromes have germline mutations in specific genes (mutation in the tumour suppressor gene APC on chromosome 5q in FAP, mutated DNA mismatch repair genes in HNPCC).
